Oxidative phosphorylation in Microbacterium saccharophilum

Class: Energy metabolism. Proteins placed by automatic annotation (unreviewed entries).

Member: cytochrome-c oxidase (EC 7.1.1.9). Genes: ctaD (FVP74_13495, A0A5C8HS64)
  4 Fe(II)-[cytochrome c] + O2 + 8 H(+)(in) = 4 Fe(III)-[cytochrome c] + 2 H2O + 4 H(+)(out) [RHEA:11436]
